One subsystem of EMBL GEMs Streptomyces griseoplanus NRRL B 3064, a genome-scale metabolic model of Streptomyces griseoplanus NRRL B 3064: 11 reactions and 9 genes.
The model file names no subsystems; reactions are grouped by the subsystem or pathway that their identifiers have in BiGG, VMH, KEGG or MetaCyc, so a group may be only a fragment of its pathway.

reaction | equation | compartment | EC | gene rule | PMID
Alkaline phosphatase  Dihydroneopterin | 2-Amino-4-hydroxy-6-(erythro-1,2,3-trihydroxypropyl)dihydropteridine triphosphate + 3 H2O → Dihydroneopterin + 2 H+ + 3 Phosphate | cytosol | 3.1.3.1 | WP_055589380.1 | -
Glycolaldehyde dehydrogenase | Glycolaldehyde + H2O + Nicotinamide adenine dinucleotide → Glycolate + 2 H+ + Nicotinamide adenine dinucleotide - reduced | cytosol | 1.2.1.21 | WP_055588280.1 or WP_055591012.1 | -
2-amino-4-hydroxy-6-hydroxymethyldihydropteridine diphosphokinase | ATP + 2 Amino 4 hydroxy 6 hydroxymethyl 7 8 dihydropteridine → AMP + H+ + 2 Amino 4 hydroxy 6 hydroxymethyl 7 8 dihydropteridine diphosphate | cytosol | - | WP_055588489.1 | -
Dihydropteroate synthase | 4-Aminobenzoate + 2 Amino 4 hydroxy 6 hydroxymethyl 7 8 dihydropteridine diphosphate → Dihydropteroate + Diphosphate | cytosol | 2.5.1.15 | WP_055587266.1 or WP_055588489.1 or WP_055588491.1 | -
Methylenetetrahydrofolate dehydrogenase (NADP) | 5,10-Methylenetetrahydrofolate + Nicotinamide adenine dinucleotide phosphate ⇌ 5,10-Methenyltetrahydrofolate + Nicotinamide adenine dinucleotide phosphate - reduced | cytosol | 1.5.1.5 | WP_055588393.1 | -
Methenyltetrahydrofolate cyclohydrolase | H2O + 5,10-Methenyltetrahydrofolate ⇌ 10-Formyltetrahydrofolate + H+ | cytosol | 3.5.4.9 | WP_055588393.1 | -
Formyltetrahydrofolate deformylase | 10-Formyltetrahydrofolate + H2O → Formate + H+ + 5,6,7,8-Tetrahydrofolate | cytosol | 3.5.1.10 | WP_055587694.1 | -
Methylenetetrahydrofolate dehydrogenase  NAD | 5,10-Methylenetetrahydrofolate + Nicotinamide adenine dinucleotide → 5,10-Methenyltetrahydrofolate + Nicotinamide adenine dinucleotide - reduced | cytosol | 1.5.1.15 | WP_055588393.1 | -
5,10-methylenetetrahydrofolate reductase (NADH) | 2 H+ + 5,10-Methylenetetrahydrofolate + Nicotinamide adenine dinucleotide - reduced → 5-Methyltetrahydrofolate + Nicotinamide adenine dinucleotide | cytosol | 1.5.1.20 | WP_055589259.1 | -
5,10-methylenetetrahydrofolate reductase (NADH) | H+ + 5,10-Methylenetetrahydrofolate + Nicotinamide adenine dinucleotide - reduced → 5-Methyltetrahydrofolate + Nicotinamide adenine dinucleotide | cytosol | 1.5.1.20 | WP_055589259.1 | -
5 10 methylenetetrahydrofolatereductase  NADPH | 2 H+ + 5,10-Methylenetetrahydrofolate + Nicotinamide adenine dinucleotide phosphate - reduced → 5-Methyltetrahydrofolate + Nicotinamide adenine dinucleotide phosphate | cytosol | 1.5.1.20 | WP_055589259.1 | -

Genes: WP_055589380.1, WP_055587266.1, WP_055588489.1, WP_055588491.1, WP_055587694.1, WP_055588280.1, WP_055591012.1, WP_055588393.1, WP_055589259.1

Subsystem: Folate Metabolism